Lipopolysaccharide biosynthesis in Fulvimonas soli

Class: Bacterial outer membrane biogenesis. Proteins placed by automatic annotation (unreviewed entries).

Member: 3-deoxy-8-phosphooctulonate synthase (EC 2.5.1.55). Genes: kdsA (C7456_101321, A0A316IJ79)
  D-arabinose 5-phosphate + phosphoenolpyruvate + H2O = 3-deoxy-alpha-D-manno-2-octulosonate-8-phosphate + phosphate [RHEA:14053]
Member: Kdo2-lipid IVA acyltransferase (EC 2.3.1.241). Genes: lpxL (C7456_10741, A0A316I1Y3)
  an alpha-Kdo-(2->4)-alpha-Kdo-(2->6)-lipid IVA + a fatty acyl-[ACP] = an alpha-Kdo-(2->4)-alpha-Kdo-(2->6)-(acyl)-lipid IVA + holo-[ACP] [RHEA:69396]
